L-proline degradation into L-glutamate in Tepidiphilus thermophilus

Class: Amino-acid degradation. Proteins placed by automatic annotation (unreviewed entries).

Sub-pathway: L-glutamate from L-proline
Step 2 of 2: L-glutamate gamma-semialdehyde dehydrogenase (EC 1.2.1.88); proline dehydrogenase (EC 1.5.5.2). Genes: Ga0061068_102203 (A0A0K6IS38)
  L-glutamate 5-semialdehyde + NAD(+) + H2O = L-glutamate + NADH + 2 H(+) [RHEA:30235]
  L-proline + a quinone = (S)-1-pyrroline-5-carboxylate + a quinol + H(+) [RHEA:23784]
